EMBL GEMs Spirosoma radiotolerans DG5A: Threonine and Lysine Metabolism
Organism: Spirosoma radiotolerans DG5A
12 reactions and 16 genes.
The model file names no subsystems; reactions are grouped by the subsystem or pathway that their identifiers have in BiGG, VMH, KEGG or MetaCyc, so a group may be only a fragment of its pathway.

reaction | equation | compartment | EC | gene rule | PMID
ASPK: Aspartate kinase | L-Aspartate + ATP <=> 4-Phospho-L-aspartate + ADP | cytosol | 2.7.2.4 | WP_046577509.1 or WP_046578500.1 | -
ASAD: Aspartate-semialdehyde dehydrogenase | L-Aspartate 4-semialdehyde + Nicotinamide adenine dinucleotide phosphate + Phosphate <=> 4-Phospho-L-aspartate + H+ + Nicotinamide adenine dinucleotide phosphate - reduced | cytosol | 1.2.1.11 | WP_046578035.1 | -
ATHRDHr: L-allo-threonine dehydrogenase | L-Allo-threonine + Nicotinamide adenine dinucleotide phosphate <=> L-2-Amino-3-oxobutanoate + H+ + Nicotinamide adenine dinucleotide phosphate - reduced | cytosol | 1.1.1.381 | WP_046576308.1 or WP_046576329.1 | -
HSDy: Homoserine dehydrogenase (NADPH) | L-Homoserine + Nicotinamide adenine dinucleotide phosphate <=> L-Aspartate 4-semialdehyde + H+ + Nicotinamide adenine dinucleotide phosphate - reduced | cytosol | 1.1.1.3 | WP_046577509.1 | -
DHDPS: Dihydrodipicolinate synthase | L-Aspartate 4-semialdehyde + Pyruvate => 2,3-Dihydrodipicolinate + H+ + 2 H2O | cytosol | - | WP_046573483.1 or WP_046574426.1 | -
DHDPRy: Dihydrodipicolinate reductase (NADPH) | 2,3-Dihydrodipicolinate + H+ + Nicotinamide adenine dinucleotide phosphate - reduced => Nicotinamide adenine dinucleotide phosphate + 2,3,4,5-Tetrahydrodipicolinate | cytosol | 1.3.1.26 | WP_046375889.1 | -
THDPS: Tetrahydrodipicolinate succinylase | H2O + Succinyl-CoA + 2,3,4,5-Tetrahydrodipicolinate => Coenzyme A + N-Succinyl-2-L-amino-6-oxoheptanedioate | cytosol | 2.3.1.117 | WP_046573834.1 or WP_046574067.1 | -
SDPTA: Succinyldiaminopimelate transaminase | 2-Oxoglutarate + N-Succinyl-LL-2,6-diaminoheptanedioate <=> L-Glutamate + N-Succinyl-2-L-amino-6-oxoheptanedioate | cytosol | 2.6.1.17 | WP_046375697.1 | -
SDPDS: Succinyl-diaminopimelate desuccinylase | H2O + N-Succinyl-LL-2,6-diaminoheptanedioate => LL-2,6-Diaminoheptanedioate + Succinate | cytosol | 3.5.1.18 | WP_046376296.1 | -
DAPE: Diaminopimelate epimerase | LL-2,6-Diaminoheptanedioate <=> Meso-2,6-Diaminoheptanedioate | cytosol | 5.1.1.7 | WP_046574455.1 | -
DAPDC: Diaminopimelate decarboxylase | Meso-2,6-Diaminoheptanedioate + H+ => CO2 + L-Lysine | cytosol | 4.1.1.20 | WP_046375873.1 | -
THRS: Threonine synthase | H2O + O-Phospho-L-homoserine => Phosphate + L-Threonine | cytosol | 4.2.3.1 | WP_046573805.1 or WP_046578388.1 | -